Protein homeostasis > ubiquitin-proteasome system > ubiquitin-fold protein deconjugation > ubiquitin deconjugation > UBP deubiquitinase activities > deubiquitinase (UBP24)
Eucalyptus grandis, MapMan bin assignment (PLAZA 5.0)

Identifier: 19.2.3.1.1.9
Parent bin: Protein homeostasis > ubiquitin-proteasome system > ubiquitin-fold protein deconjugation > ubiquitin deconjugation > UBP deubiquitinase activities

Genes assigned to this bin (1):
- LOC104454566 (ubiquitin carboxyl-terminal hydrolase 24)
